zeaxanthin biosynthesis

Organism: Malus domestica
Source: MdomesticaCyc enzyme list, placed on PMN pathways by enzyme name (computationally predicted pathway/genome database)

Identifier: PWY-5944
Pathway class: C40 Carotenoid Biosynthesis
Part of: superpathway of carotenoid biosynthesis in plants
Linked pathways: β-carotene -> β-carotene biosynthesis
Evidence in the reference record: computational

Summary (from the reference record of this pathway):
General information: Carotenoids with cyclic ends are integral constituents of plants, algae and cyanobacteria photosynthetic reaction centers. Animals, including humans, cannot synthesize carotenoids, although they are an essential source of retinoids and vitamin A. These isoprenoids pigments are lipid-soluble and are involved in a variety of functions including: protection against photooxidative stress through energy-dissipation of excess light absorbed by the antenna pigments; light-harvest for photosynthesis; the prominent lutein, as well as zeaxanthin, are involved in the reduction of cataract and macular degeneration; others are exploited as coloring agents in flowers and fruits to attract pollinators (and in industry as food colorant) and agents of seed dispersal; finally they are precursors for the plant growth hormone abscisic acid and vitamin A (for a succinct review of the applications of carotenoids, see [PMID 15012246]). Carotenoids are C40 isoprenoids which consist of eight isoprene units and can be divided in two major groups: carotene and xanthophylls. Carotenes are linear or cyclized hydrocarbons such as lycopene, α-carotene and β-carotene. Xanthophylls are oxygenated derivatives (epoxy, keto or hydroxyl groups) of carotenes; for example: lutein, zeaxanthin. The carotenoid composition varies from species to species; the concentration and composition of xanthophylls are affected by light intensity and the accumulation of specific carotenoids in fruit and flower chromoplasts is a highly, developmentally regulated process [PMID 12232210, 8485401]. Important carotenoids variations are observed during fruit ripening (for review, see [PMID 10205893]). Higher plant chloroplasts typically accumulate lutein, β-carotene, violaxanthin and neoxanthin in the thylakoid membrane-bound photosystems [PMID 1885603]. β-Carotene is generally found in the reaction center where it plays a critical photoprotective role by quenching triplet chlorophyll and singlet oxygen, and can undergo rapid degradation during photooxidation. Adjacent to the reaction centers, in the core complex proteins, β-carotene and lutein can be found [PMID 1885603, 8444169]. Finally, the surrounding antenna complexes contain xanthophylls (lutein, violaxanthin and neoxanthin) [PMID 1885603, 8444169]. In the chromoplasts of ripening fruits and flower petals, and in the chloroplasts of senescing leaves, the carotenoids are found in membranes or in oil bodies or other structures within the stroma. This pathway: Carotenes are oxygenated in various ways (hydroxylation, epoxydation, de-epoxidation) to form xanthophylls which comprise most of the carotenoid pigments in the thylakoid membranes. Hydroxylations play an important role in the oxygenation of carotenes and are catalyzed by hydroxylases acting specifically onto β or ε rings. It has been postulated that the regulation of ε-cyclase, possibly through control of gene expression, determines xanthophylls composition in leaves and other plant tissues, since its products (δ-carotene) is destined to the α-carotene branch [PMID 10205893]. Zeaxanthin is one of the most common carotenoid alcohols found in nature. It is the pigment that gives corn, saffron, and many other plants their characteristic color. Zeaxanthin breaks down to form picrocrocin and safranal, which are responsible for the taste and aroma of saffron.

Steps:
1. β-carotene + dioxygen + 2 reduced ferredoxin [iron-sulfur] cluster + 2 H+ => β-cryptoxanthin + H2O + 2 oxidized ferredoxin [iron-sulfur] cluster (EC 1.14.99.-; RXN-8025)
   enzyme: Beta-carotene 3-hydroxylase, encoded by MD01G1208300, MD06G1089200, MD07G1278900
2. β-cryptoxanthin + dioxygen + 2 reduced ferredoxin [iron-sulfur] cluster + 2 H+ => zeaxanthin + H2O + 2 oxidized ferredoxin [iron-sulfur] cluster (EC 1.14.99.-; RXN-8026)
   no enzyme is linked to this step in the database

Genes (3): MD01G1208300, MD06G1089200, MD07G1278900
